tRNA modification in Thermodesulfatator indicus DSM 15286

Genome GCF_000217795.1 (Thermodesulfobacteriota); 36 of 67 orthologous groups present.

- DusA, tRNA-dihydrouridine synthase (COG0042; EC 1.3.1.91): THEIN_RS07935 (WP_013908161.1, 325 aa), THEIN_RS11305 (WP_013908798.1, 313 aa)
- MiaA, tRNA A37 N6-isopentenylltransferase MiaA (COG0324; EC 2.5.1.75): THEIN_RS01730 (WP_013906970.1, 319 aa)
- MiaB, tRNA A37 methylthiotransferase MiaB (COG0621; EC 2.8.4.3): THEIN_RS01515 (WP_013906926.1, 427 aa), THEIN_RS04750 (WP_013907551.1, 443 aa), THEIN_RS04830 (WP_013907567.1, 434 aa)
- TsaB, tRNA A37 threonylcarbamoyladenosine modification protein TsaB (COG1214): THEIN_RS00585 (WP_052299020.1, 254 aa)
- TsaC, tRNA A37 threonylcarbamoyladenosine synthetase subunit TsaC/SUA5/YrdC (COG0009; EC 2.7.7.87): THEIN_RS00195 (WP_013906670.1, 314 aa)
- TsaD, tRNA A37 threonylcarbamoyltransferase TsaD (COG0533; EC 2.3.1.234): THEIN_RS11260 (WP_013908789.1, 338 aa)
- TsaE, tRNA A37 threonylcarbamoyladenosine biosynthesis protein TsaE (COG0802): THEIN_RS09345 (WP_013908430.1, 140 aa)
- TrmD, tRNA G37 N-methylase TrmD (COG0336; EC 2.1.1.228): THEIN_RS03250 (WP_013907272.1, 246 aa)
- MnmA, tRNA U34 2-thiouridine synthase MnmA/TrmU, contains the PP-loop ATPase domain (COG0482; EC 2.8.1.13): THEIN_RS02685 (WP_013907161.1, 348 aa), THEIN_RS07720 (WP_013908119.1, 321 aa)
- MnmE, tRNA U34 5-carboxymethylaminomethyl modifying GTPase MnmE/TrmE (COG0486): THEIN_RS03170 (WP_013907256.1, 466 aa)
- MnmG, tRNA U34 5-carboxymethylaminomethyl modifying enzyme MnmG/GidA (COG0445): THEIN_RS04570 (WP_013907521.1, 632 aa)
- PcnB, tRNA nucleotidyltransferase/poly(A) polymerase (COG0617; EC 2.7.7.72): THEIN_RS04790 (WP_013907559.1, 406 aa), THEIN_RS08995 (WP_013908361.1, 481 aa), THEIN_RS10410 (WP_013908629.1, 518 aa)
- QueA, S-adenosylmethionine:tRNA-ribosyltransferase-isomerase (queuine synthetase) (COG0809; EC 2.4.99.17): THEIN_RS05460 (WP_013907687.1, 351 aa)
- QueC, 7-cyano-7-deazaguanine synthase (queuosine biosynthesis) (COG0603; EC 6.3.4.20): THEIN_RS11225 (WP_013908784.1, 226 aa)
- QueD, 6-pyruvoyl-tetrahydropterin synthase (COG0720; EC 4.1.2.50): THEIN_RS04535 (WP_013907516.1, 123 aa)
- QueE, 7-carboxy-7-deazaguanine synthase NrdG/QueE (COG0602; EC:4.3.99.3): THEIN_RS04530 (WP_013907515.1, 219 aa)
- QueFC, NADPH-dependent 7-cyano-7-deazaguanine reductase QueF, C-terminal domain (COG0780; EC 1.7.1.13): THEIN_RS05175 (WP_013907630.1, 126 aa)
- Gcd14, tRNA A58 N-methylase Trm61 (COG2519; EC 2.1.1.220): THEIN_RS07945 (WP_013908163.1, 255 aa)
- SpoU, tRNA G18 (ribose-2'-O)-methylase SpoU (COG0566; EC 2.1.1.34): THEIN_RS00415 (WP_013906716.1, 246 aa), THEIN_RS06800 (WP_013907946.1, 206 aa), THEIN_RS09520 (WP_013908462.1, 208 aa)
- TadA, tRNA(Arg) A34 adenosine deaminase TadA (COG0590; EC 3.5.4.33): THEIN_RS11765 (WP_052299092.1, 157 aa)
- RluF, tRNA(Tyr)-35 pseudouridylate synthase RluF (COG1187): THEIN_RS05415 (WP_013907678.1, 246 aa)
- Tgt, Queuine/archaeosine tRNA-ribosyltransferase (COG0343; EC 2.4.2.29): THEIN_RS04135 (WP_013907443.1, 374 aa)
- TilS, tRNA(Ile)-lysidine synthase TilS/MesJ or tRNA-C32 2-thiocytidine synthase TtcA (COG0037; EC 6.3.4.19;EC 2.8.1.-): THEIN_RS02565 (WP_013907136.1, 302 aa), THEIN_RS05555 (WP_013907706.1, 253 aa), THEIN_RS09355 (WP_013908432.1, 456 aa)
- Trm4, tRNA-C34 or C48 C5-methylase Trm4/Trm9 (COG0144; EC:2.1.1.229;EC 2.1.1.-): THEIN_RS00205 (WP_013906672.1, 456 aa), THEIN_RS09045 (WP_013908371.1, 308 aa)
- Trm7, tRNA-C32/G34 (ribose-2'-O)-methylase Trm7 (COG0293; EC 2.1.1.205): THEIN_RS05900 (WP_013907769.1, 195 aa)
- TrmA, tRNA/tmRNA/rRNA uracil-C5-methylase, TrmA/RlmC/RlmD family (COG2265; EC 2.1.1.35;EC 2.1.1.189;EC 2.1.1.190): THEIN_RS03370 (WP_013907294.1, 448 aa)
- TrmFO, Folate-dependent tRNA-U54 methylase TrmFO/GidA (COG1206; EC 2.1.1.74): THEIN_RS04350 (WP_013907480.1, 461 aa)
- TrmJ, tRNA-C32,U32 (ribose-2'-O)-methylase TrmJ or a related methyltransferase (COG0565; EC 2.1.1.200): THEIN_RS08765 (WP_148236953.1, 253 aa)
- TapT, tRNA-U47 aminocarboxypropyltransferase TapT (COG1187; EC:2.5.1.25): THEIN_RS05415 (WP_013907678.1, 246 aa)
- TrmN6, tRNA1(Val) A37 N6-methylase TrmN6 (COG4123; EC 2.1.1.223): THEIN_RS11030 (WP_013908750.1, 242 aa)
- TrmO, tRNA (Thr-GGU) A37 N6-methylase (COG1720; EC 2.1.1.-): THEIN_RS10800 (WP_013908703.1, 139 aa)
- Trm14, tRNA-G6 N2-methylase Trm14 (COG0116; EC 2.1.1.256): THEIN_RS06420 (WP_013907871.1, 370 aa)
- TruA, tRNA-U38,U39,U40 pseudouridine synthase TruA (COG0101; EC 5.4.99.12): THEIN_RS06995 (WP_013907984.1, 266 aa)
- TruB, tRNA-U55 pseudouridine synthase TruB (COG0130; EC 5.4.99.25): THEIN_RS01040 (WP_013906839.1, 309 aa)
- TruD, tRNA(Glu) U13 pseudouridine synthase TruD (COG0585; EC 5.4.99.27): THEIN_RS06540 (WP_013907894.1, 384 aa)
- Tyw1, Wyosine [tRNA(Phe)-imidazoG37] synthetase (COG0731; EC 4.1.3.44): THEIN_RS03010 (WP_013907223.1, 309 aa)
Not found in this genome: MiaE (COG4445), TcdA (COG1179), Bud32 (COG3642), Pcc1 (COG2892), Trm11 (COG1041), TrmB (COG0220), MnmC (COG4121), QueG (COG1600), CCA1 (COG1746), Cgi121 (COG1617), Pus10 (COG1258), SEN2 (COG1676), SelU (COG2603), Tan1 (COG1818), Thg1 (COG4021), TiaS (COG1571), TmcA (COG1444), TmcAL (COG1323), Trl1 (COG5324), Trm5 (COG2520), Dcm (COG0270), CmoB (COG0500), CmoM (COG2227), TrmK (COG2384), TrmL (COG0219), TrmR (COG4122), TrmY (COG1901), Trm1 (COG1867), Trm10 (COG2419), Tyw3 (COG1590),  (COG2117)
